Dimethylallyl diphosphate biosynthesis in Dethiobacter alkaliphilus AHT 1

Class: Isoprenoid biosynthesis. Proteins placed by automatic annotation (unreviewed entries).

Sub-pathway: dimethylallyl diphosphate from (2E)-4-hydroxy-3-methylbutenyl diphosphate
Step 1 of 1: 4-hydroxy-3-methylbut-2-enyl diphosphate reductase (EC 1.17.7.4). Genes: ispH (DealDRAFT_0659, C0GDV0)
  isopentenyl diphosphate + 2 oxidized [2Fe-2S]-[ferredoxin] + H2O = (2E)-4-hydroxy-3-methylbut-2-enyl diphosphate + 2 reduced [2Fe-2S]-[ferredoxin] + 2 H(+) [RHEA:24488]
  dimethylallyl diphosphate + 2 oxidized [2Fe-2S]-[ferredoxin] + H2O = (2E)-4-hydroxy-3-methylbut-2-enyl diphosphate + 2 reduced [2Fe-2S]-[ferredoxin] + 2 H(+) [RHEA:24825]
